Organism: Arminella tubonensis. Proteins placed by automatic annotation (unreviewed entries).

Sub-pathway: XMP from IMP
Step 1 of 1: IMP dehydrogenase (EC 1.1.1.205). Genes: guaB (CPY51_17565, A0A2W4CH74)
  IMP + NAD(+) + H2O = XMP + NADH + H(+) [RHEA:11708]

Pathway: XMP biosynthesis via de novo pathway (purine metabolism) in Arminella tubonensis.
